EMBL GEMs Vibrio mexicanus CAIM 1540: Nitrogen metabolism
Organism: Vibrio mexicanus CAIM 1540
9 reactions and 10 genes.
The model file names no subsystems; reactions are grouped by the subsystem or pathway that their identifiers have in BiGG, VMH, KEGG or MetaCyc, so a group may be only a fragment of its pathway.

- Allantoin + H2O => Allantoate + H+ in the cytosol. Allantoinase (EC 3.5.2.5), encoded by WP_047043846.1.
- Ubiquinol-8 [cytosol] + Nitrate [periplasm] => Ubiquinone-8 [cytosol] + H2O [periplasm] + Nitrite [periplasm]. Nitrate reductase (Ubiquinol-8), encoded by WP_047047834.1 and WP_047047838.1 and WP_047047841.1.
- 3 Ubiquinol-8 [cytosol] + 2 H+ [periplasm] + Nitrite [periplasm] => 3 Ubiquinone-8 [cytosol] + 2 H2O [periplasm] + Ammonium [periplasm]. Nitrite Reductase (Ubiquinole-8, periplasm), encoded by WP_047048759.1 and WP_047048761.1 and WP_047048762.1 and WP_047048765.1.
- 3 Menaquinol 8 [cytosol] + 2 H+ [periplasm] + Nitrite [periplasm] => 3 Menaquinone 8 [cytosol] + 2 H2O [periplasm] + Ammonium [periplasm]. Nitrite Reductase (Menaquinole-8, periplasm), encoded by WP_047048759.1 and WP_047048761.1 and WP_047048762.1 and WP_047048765.1.
- Menaquinol 8 [cytosol] + Nitrate [periplasm] => Menaquinone 8 [cytosol] + H2O [periplasm] + Nitrite [periplasm]. Nitrate reductase (Menaquinol-8) (periplasm) (EC 1.7.99.4), encoded by WP_047047834.1 and WP_047047838.1 and WP_047047841.1.
- NADH + 2 Nitric oxide + 2 O2 => H+ + NAD+ + 2 Nitrate in the cytosol. Nitric oxide dioxygenase (EC 1.14.12.17), encoded by WP_047047598.1.
- NADPH + 2 Nitric oxide + 2 O2 => H+ + NADP+ + 2 Nitrate in the cytosol. Nitric oxide dioxygenase (EC 1.14.12.17), encoded by WP_047047598.1.
- H2O + O2 + Tyramine => 4-Hydroxyphenylacetaldehyde + Hydrogen peroxide + Ammonium in the periplasm. Tyramine:oxygen oxidoreductase(deaminating)(flavin-containing) (periplasm) (EC 1.4.99.4), no gene assigned.
- 2 H+ + H2O + (-)-Ureidoglycolate => CO2 + Glyoxylate + 2 Ammonium in the cytosol. Ureidoglycolate hydrolase (EC 3.5.3.19), encoded by WP_047047394.1.